MapMan bin: Protein homeostasis > protein quality control > mitochondrial Hsp70 chaperone system > chaperone (mtHsc70)
Species: Chlamydomonas reinhardtii
Database: MapMan bin assignment (PLAZA 5.0)
Identifier: 19.1.3.1
Parent bin: Protein homeostasis > protein quality control > mitochondrial Hsp70 chaperone system

Genes assigned to this bin (1):
- CHLRE_09g393200v5 (uncharacterized protein)
